# artn
Organism: Xenopus tropicalis

Receptors in cell-cell communication lists:
1. gfra1: listed by ConnectomeDB2025; inferred from the human pair; PMID 9883723
2. gfra3: listed by ConnectomeDB2025; inferred from the human pair; PMID 30853893, 9883723
3. ncam1: listed by ConnectomeDB2025; inferred from the human pair; PMID 30853893
4. ret: listed by ConnectomeDB2025; inferred from the human pair; PMID 30853893, 9883723
5. sdc3: listed by ConnectomeDB2025; inferred from the human pair; PMID 21200028